Organism: Caldicellulosiruptor saccharolyticus DSM 8903. Proteins placed by automatic annotation (unreviewed entries).

Sub-pathway: CTP from UDP
Step 2 of 2: CTP synthase (glutamine hydrolyzing) (EC 6.3.4.2). Genes: pyrG (Csac_2561, A4XMJ9)
  UTP + L-glutamine + ATP + H2O = CTP + L-glutamate + ADP + phosphate + 2 H(+) [RHEA:26426]
  UTP + NH4(+) + ATP = CTP + ADP + phosphate + 2 H(+) [RHEA:16597]
  L-glutamine + H2O = L-glutamate + NH4(+) [RHEA:15889]

Pathway: CTP biosynthesis via de novo pathway (pyrimidine metabolism) in Caldicellulosiruptor saccharolyticus DSM 8903.
